Pathway: Pyruvate metabolism - Chromobacterium phragmitis IIBBL 274-1
KEGG pathway chrb00620
Organism: Chromobacterium phragmitis IIBBL 274-1 (Prokaryotes > Bacteria > Betaproteobacteria > Chromobacterium)
Derived from the reference map by orthology, which does not show that the pathway is active here.
Class: Metabolism > Carbohydrate metabolism

Pyruvate oxidation, pyruvate => acetyl-CoA (module M00307, complete in this genome)
1. Pyruvate + Thiamin diphosphate => 2-(alpha-Hydroxyethyl)thiamine diphosphate. Pyruvate + Thiamin diphosphate <=> 2-(alpha-Hydroxyethyl)thiamine diphosphate + CO2 (R00014, EC 1.2.4.1). Catalysed by pyruvate dehydrogenase E1 component: aceE (DK843_12240).
2. 2-(alpha-Hydroxyethyl)thiamine diphosphate + Enzyme N6-(lipoyl)lysine <=> [Dihydrolipoyllysine-residue acetyltransferase] S-acetyldihydrolipoyllysine + Thiamin diphosphate (R03270, EC 1.2.4.1). Catalysed by pyruvate dehydrogenase E1 component: aceE.
3. [Dihydrolipoyllysine-residue acetyltransferase] S-acetyldihydrolipoyllysine <=> Acetyl-CoA + Enzyme N6-(dihydrolipoyl)lysine. Acetyl-CoA + Enzyme N6-(dihydrolipoyl)lysine <=> CoA + [Dihydrolipoyllysine-residue acetyltransferase] S-acetyldihydrolipoyllysine (R02569, EC 2.3.1.12). Catalysed by pyruvate dehydrogenase E2 component (dihydrolipoyllysine-residue acetyltransferase): aceF (DK843_12235).
* Alternative to steps 1-3: Pyruvate => Acetyl-CoA. Pyruvate + CoA + NAD+ <=> Acetyl-CoA + CO2 + NADH + H+ (R00209, EC 1.2.1.104). Catalysed by pyruvate dehydrogenase E1 component: aceE; dihydrolipoyl dehydrogenase: DK843_00430, lpdA (DK843_12230), lpdA (DK843_18380); pyruvate dehydrogenase E2 component (dihydrolipoyllysine-residue acetyltransferase): aceF.
4. Enzyme N6-(dihydrolipoyl)lysine <=> Enzyme N6-(lipoyl)lysine. Enzyme N6-(dihydrolipoyl)lysine + NAD+ <=> Enzyme N6-(lipoyl)lysine + NADH + H+ (R07618, EC 1.8.1.4). Catalysed by dihydrolipoyl dehydrogenase: DK843_00430, lpdA.

Phosphate acetyltransferase-acetate kinase pathway, acetyl-CoA => acetate (module M00579, complete in this genome)
1. Acetyl-CoA <=> Acetyl phosphate. Acetyl-CoA + Orthophosphate <=> CoA + Acetyl phosphate (R00230, EC 2.3.1.8). Catalysed by phosphate acetyltransferase: DK843_09275; phosphate acetyltransferase: DK843_20700.
2. Acetyl phosphate <=> Acetate. ATP + Acetate <=> ADP + Acetyl phosphate (R00315, EC 2.7.2.1). Catalysed by acetate kinase: DK843_09280, DK843_20705.

CAM (Crassulacean acid metabolism), dark (module M00168, complete in this genome)
1. Phosphoenolpyruvate + CO2 => Oxaloacetate. Orthophosphate + Oxaloacetate <=> H2O + Phosphoenolpyruvate + CO2 (R00345, EC 4.1.1.31). Catalysed by phosphoenolpyruvate carboxylase: DK843_14625.
2. Oxaloacetate <=> (S)-Malate. (S)-Malate + NAD+ <=> Oxaloacetate + NADH + H+ (R00342, EC 1.1.1.37). Catalysed by malate dehydrogenase: DK843_18325.

Further reactions
* (S)-Malate <=> Pyruvate + CO2. (S)-Malate + NADP+ <=> Pyruvate + CO2 + NADPH + H+ (R00216, EC 1.1.1.40). Catalysed by malate dehydrogenase (oxaloacetate-decarboxylating)(NADP+): DK843_10325.
* Pyruvate <=> Phosphoenolpyruvate. ATP + Pyruvate + H2O <=> AMP + Phosphoenolpyruvate + Orthophosphate (R00199, EC 2.7.9.2). Catalysed by pyruvate, water dikinase: DK843_09105.
* Phosphoenolpyruvate => Pyruvate. ATP + Pyruvate <=> ADP + Phosphoenolpyruvate (R00200, EC 2.7.1.40). Catalysed by pyruvate kinase: pyk (DK843_13650).
* Acetyl-CoA + Formate <=> Pyruvate. Acetyl-CoA + Formate <=> CoA + Pyruvate (R00212, EC 2.3.1.54). Catalysed by formate C-acetyltransferase: pflB (DK843_20190).
* Acetate <=> Acetyl adenylate. ATP + Acetate <=> Diphosphate + Acetyl adenylate (R00316, EC 6.2.1.1). Catalysed by acetyl-CoA synthetase: acs (DK843_06565).
* Acetyl adenylate <=> Acetyl-CoA. Acetyl adenylate + CoA <=> AMP + Acetyl-CoA (R00236, EC 6.2.1.1). Catalysed by acetyl-CoA synthetase: acs.
* Acetyl-CoA => Acetoacetyl-CoA. 2 Acetyl-CoA <=> CoA + Acetoacetyl-CoA (R00238, EC 2.3.1.9). Catalysed by acetyl-CoA C-acetyltransferase: DK843_00695, DK843_03835.
* Acetyl-CoA => (S)-Malate. (S)-Malate + CoA <=> Acetyl-CoA + H2O + Glyoxylate (R00472, EC 2.3.3.9). Catalysed by malate synthase: DK843_06920.
* Acetyl-CoA => Malonyl-CoA. ATP + Acetyl-CoA + HCO3- <=> ADP + Orthophosphate + Malonyl-CoA (R00742, EC 6.4.1.2). Catalysed by acetyl-CoA carboxylase, biotin carboxylase subunit: accC (DK843_17880); acetyl-CoA carboxylase carboxyl transferase subunit alpha: DK843_06150; acetyl-CoA carboxylase carboxyl transferase subunit beta: DK843_03710; acetyl-CoA carboxylase biotin carboxyl carrier protein: DK843_17885.
* Acetyl-CoA => alpha-Isopropylmalate. alpha-Isopropylmalate + CoA <=> Acetyl-CoA + 3-Methyl-2-oxobutanoic acid + H2O (R01213, EC 2.3.3.13). Catalysed by 2-isopropylmalate synthase: DK843_11830.
* (R)-Lactate => Pyruvate. (R)-Lactate + Acceptor <=> Pyruvate + Reduced acceptor (R00297, EC 1.1.99.6). Catalysed by D-lactate dehydrogenase: DK843_04925.
* Phosphoenolpyruvate => Pyruvate. Nucleoside triphosphate + Pyruvate <=> NDP + Phosphoenolpyruvate (R02320, EC 2.7.1.40). Catalysed by pyruvate kinase: pyk.
* (S)-Malate <=> Fumarate. (S)-Malate <=> Fumarate + H2O (R01082, EC 4.2.1.2). Catalysed by fumarate hydratase, class I: DK843_07800; fumarate hydratase, class II: fumC (DK843_09410), fumC (DK843_18605).
* Fumarate => Succinate. Quinone + Succinate <=> Hydroquinone + Fumarate (R02164, EC 1.3.5.1). Catalysed by succinate dehydrogenase flavoprotein subunit: DK843_07250; succinate dehydrogenase iron-sulfur subunit: DK843_07245; succinate dehydrogenase subunit C: DK843_07240; succinate dehydrogenase subunit D: DK843_07235.
* Acetaldehyde <=> Acetyl-CoA. Acetaldehyde + CoA + NAD+ <=> Acetyl-CoA + NADH + H+ (R00228, EC 1.2.1.10). Catalysed by acetaldehyde dehydrogenase / alcohol dehydrogenase: DK843_18685.
* Acetaldehyde <=> Acetate. Acetaldehyde + NAD+ + H2O <=> Acetate + NADH + H+ (R00710, EC 1.2.1.3). Catalysed by alcohol / (R,R)-butanediol / aldehyde dehydrogenase: DK843_00510.
* Acetaldehyde <=> Acetate. Acetaldehyde + NADP+ + H2O <=> Acetate + NADPH + H+ (R00711, EC 1.2.1.-). Catalysed by aldehyde dehydrogenase: DK843_12925.
* Ethanol <=> Acetaldehyde. Ethanol + NAD+ <=> Acetaldehyde + NADH + H+ (R00754, EC 1.1.1.1). Catalysed by S-(hydroxymethyl)glutathione dehydrogenase / alcohol dehydrogenase: DK843_11180; acetaldehyde dehydrogenase / alcohol dehydrogenase: DK843_18685; alcohol dehydrogenase: DK843_03540; alcohol / (R,R)-butanediol / aldehyde dehydrogenase: DK843_00510.
* (R)-S-Lactoylglutathione => (R)-Lactate. (R)-S-Lactoylglutathione + H2O <=> Glutathione + (R)-Lactate (R01736, EC 3.1.2.6). Catalysed by hydroxyacylglutathione hydrolase: DK843_14460, gloB (DK843_19330).
* (R)-Lactaldehyde <=> Methylglyoxal. (R)-Lactaldehyde + NAD+ <=> Methylglyoxal + NADH + H+ (R02527, EC 1.1.1.79). Catalysed by glyoxylate/hydroxypyruvate reductase: DK843_21400.
* (R)-S-Lactoylglutathione <=> Methylglyoxal. (R)-S-Lactoylglutathione <=> Glutathione + Methylglyoxal (R02530, EC 4.4.1.5). Catalysed by lactoylglutathione lyase: gloA (DK843_21095).

Compounds on the reference map, across all species
Pyruvate; Acetyl-CoA; Acetate; Oxaloacetate; Succinate; Formate; Thiamin diphosphate; Phosphoenolpyruvate; Malonyl-CoA; Acetaldehyde; Fumarate; (S)-Malate; (S)-Lactate; Acetyl phosphate; (R)-Lactate; Acetoacetyl-CoA; (S)-Lactaldehyde; Ethanol; Methylglyoxal; (R)-Lactaldehyde; (R)-2-Hydroxybutane-1,2,4-tricarboxylate; (R)-2-Ethylmalate; alpha-Isopropylmalate; Acetylenedicarboxylate; (R)-S-Lactoylglutathione; 2-Hydroxyethylenedicarboxylate; 2-(alpha-Hydroxyethyl)thiamine diphosphate; Acetyl adenylate; 2-Propylmalate; Enzyme N6-(lipoyl)lysine; Enzyme N6-(dihydrolipoyl)lysine; [Dihydrolipoyllysine-residue acetyltransferase] S-acetyldihydrolipoyllysine

Modules complete in this genome
* Phosphate acetyltransferase-acetate kinase pathway, acetyl-CoA => acetate (M00579)
* CAM (Crassulacean acid metabolism), dark (M00168)
* Pyruvate oxidation, pyruvate => acetyl-CoA (M00307)

Related pathways
* Glycolysis / Gluconeogenesis; Citrate cycle (TCA cycle); Fatty acid biosynthesis; Alanine, aspartate and glutamate metabolism; Glycine, serine and threonine metabolism; Valine, leucine and isoleucine biosynthesis; Lysine biosynthesis; Glyoxylate and dicarboxylate metabolism; Propanoate metabolism; Butanoate metabolism; Nicotinate and nicotinamide metabolism
